LPS core biosynthesis in Orrella dioscoreae

Class: Bacterial outer membrane biogenesis. Proteins placed by automatic annotation (unreviewed entries).

Member: lipid IVA 3-deoxy-D-manno-octulosonic acid transferase (EC 2.4.99.12). Genes: ODI_R4328 (A0A1C3K618)
  lipid IVA (E. coli) + CMP-3-deoxy-beta-D-manno-octulosonate = alpha-Kdo-(2->6)-lipid IVA (E. coli) + CMP + H(+) [RHEA:28066]
Member: 3-deoxy-D-manno-octulosonic acid kinase (EC 2.7.1.166). Genes: kdkA (ODI_R1614, A0A1C3K7S6)
  an alpha-Kdo-(2->6)-lipid IVA + ATP = a 4-O-phospho-alpha-Kdo-(2->6)-lipid IVA + ADP + H(+) [RHEA:74271]
